Pathway: Pyrimidine metabolism - Dyadobacter chenwenxiniae
KEGG pathway dcn00240
Organism: Dyadobacter chenwenxiniae (Prokaryotes > Bacteria > Bacteroidota > Dyadobacter)
The steps and any description are KEGG's general ones. This genome's genes are matched to them by orthology.
Class: Metabolism > Nucleotide metabolism

## Pyrimidine ribonucleotide biosynthesis, UMP => UDP/UTP,CDP/CTP (module M00052, complete in this genome)
Step 1: UMP <=> UDP. ATP + UMP <=> ADP + UDP (R00158, EC 2.7.4.22). Catalysed by uridylate kinase: pyrH (MUK70_27955).
Step 2: UDP <=> UTP. ATP + UDP <=> ADP + UTP (R00156, EC 2.7.4.6). Catalysed by nucleoside-diphosphate kinase: MUK70_20235.
Step 3: UTP => CTP. ATP + UTP + Ammonia <=> ADP + Orthophosphate + CTP (R00571, EC 6.3.4.2). Catalysed by CTP synthase: MUK70_07720. Alternatively: ATP + UTP + L-Glutamine + H2O <=> ADP + Orthophosphate + CTP + L-Glutamate (R00573, EC 6.3.4.2). Catalysed by CTP synthase: MUK70_07720.
Step 4: CTP <=> CDP. ATP + CDP <=> ADP + CTP (R00570, EC 2.7.4.6). Catalysed by nucleoside-diphosphate kinase: MUK70_20235.

## Deoxyribonucleotide biosynthesis, ADP/GDP/CDP/UDP => dATP/dGTP/dCTP/dUTP (module M00053, complete in this genome)
Step 1: ADP => dADP. dADP + Thioredoxin disulfide + H2O <=> Thioredoxin + ADP (R02017, EC 1.17.4.1). Catalysed by ribonucleoside-diphosphate reductase alpha chain: MUK70_24470, MUK70_26615; ribonucleoside-diphosphate reductase beta chain: MUK70_26510.
Step 2: dADP => dATP. ATP + dADP <=> ADP + dATP (R01137, EC 2.7.4.6). Catalysed by nucleoside-diphosphate kinase: MUK70_20235.
Step 3: New starting compound: GDP => dGDP. dGDP + Thioredoxin disulfide + H2O <=> GDP + Thioredoxin (R02019, EC 1.17.4.1). Catalysed by ribonucleoside-diphosphate reductase alpha chain: MUK70_24470, MUK70_26615; ribonucleoside-diphosphate reductase beta chain: MUK70_26510.
Step 4: dGDP => dGTP. ATP + dGDP <=> ADP + dGTP (R01857, EC 2.7.4.6). Catalysed by nucleoside-diphosphate kinase: MUK70_20235.
Step 5: New starting compound: CDP => dCDP. dCDP + Thioredoxin disulfide + H2O <=> Thioredoxin + CDP (R02024, EC 1.17.4.1). Catalysed by ribonucleoside-diphosphate reductase alpha chain: MUK70_24470, MUK70_26615; ribonucleoside-diphosphate reductase beta chain: MUK70_26510.
Step 6: dCDP <=> dCTP. ATP + dCDP <=> ADP + dCTP (R02326, EC 2.7.4.6). Catalysed by nucleoside-diphosphate kinase: MUK70_20235.
Step 7: New starting compound: UDP => dUDP. dUDP + Thioredoxin disulfide + H2O <=> Thioredoxin + UDP (R02018, EC 1.17.4.1). Catalysed by ribonucleoside-diphosphate reductase alpha chain: MUK70_24470, MUK70_26615; ribonucleoside-diphosphate reductase beta chain: MUK70_26510.
Step 8: dUDP <=> dUTP. ATP + dUDP <=> ADP + dUTP (R02331, EC 2.7.4.6). Catalysed by nucleoside-diphosphate kinase: MUK70_20235.

## De novo pyrimidine biosynthesis, glutamine (+ PRPP) => UMP (module M00051, partly present)
Step 1: L-Glutamine => Carbamoyl phosphate. 2 ATP + L-Glutamine + HCO3- + H2O <=> 2 ADP + Orthophosphate + L-Glutamate + Carbamoyl phosphate (R00575, EC 6.3.5.5). Catalysed by carbamoyl-phosphate synthase large subunit: carB (MUK70_12515); carbamoyl-phosphate synthase small subunit: carA (MUK70_20285).
Step 2: Carbamoyl phosphate => N-Carbamoyl-L-aspartate. Carbamoyl phosphate + L-Aspartate <=> Orthophosphate + N-Carbamoyl-L-aspartate (R01397, EC 2.1.3.2). Catalysed by aspartate carbamoyltransferase catalytic subunit: MUK70_29715.
Step 3: N-Carbamoyl-L-aspartate <=> (S)-Dihydroorotate. (S)-Dihydroorotate + H2O <=> N-Carbamoyl-L-aspartate (R01993, EC 3.5.2.3). Catalysed by dihydroorotase: MUK70_12345, MUK70_12395, MUK70_19790, MUK70_24105, MUK70_26170, MUK70_26175.
Step 4: (S)-Dihydroorotate <=> Orotate. (S)-Dihydroorotate + Quinone <=> Orotate + Hydroquinone (R01868, EC 1.3.5.2). Catalysed by dihydroorotate dehydrogenase: MUK70_26955.
Step 5: Orotate + 5-Phospho-alpha-D-ribose 1-diphosphate <=> Orotidine 5'-phosphate. Orotidine 5'-phosphate + Diphosphate <=> Orotate + 5-Phospho-alpha-D-ribose 1-diphosphate (R01870, EC 2.4.2.10). Catalysed by orotate phosphoribosyltransferase: pyrE (MUK70_02400).
Step 6: Orotidine 5'-phosphate => UMP. Orotidine 5'-phosphate <=> UMP + CO2 (R00965, EC 4.1.1.23). Catalysed by orotidine-5'-phosphate decarboxylase: pyrF (MUK70_28120).

## Pyrimidine deoxyribonucleotide biosynthesis, UDP => dTTP (module M00938, partly present)
Step 1: UDP => dUDP. Reaction R02018 (MUK70_24470, MUK70_26615, MUK70_26510), as in step 7 of module M00053.
Step 2: dUDP <=> dUTP. Reaction R02331 (MUK70_20235), as in step 8 of module M00053.
Step 3: dUTP => dUMP. Reaction R02100. No gene is listed for this step.
Step 4: dUMP => dTMP. dUMP + 5,10-Methylenetetrahydrofolate <=> Dihydrofolate + dTMP (R02101, EC 2.1.1.45). Catalysed by thymidylate synthase: MUK70_16745.
Step 5: dTMP => dTDP. Reaction R02094. No gene is listed for this step.
Step 6: dTDP <=> dTTP. ATP + dTDP <=> ADP + dTTP (R02093, EC 2.7.4.6). Catalysed by nucleoside-diphosphate kinase: MUK70_20235.

## Further reactions
  Uracil => UMP. UMP + Diphosphate <=> Uracil + 5-Phospho-alpha-D-ribose 1-diphosphate (R00966, EC 2.4.2.9). Catalysed by uracil phosphoribosyltransferase: upp (MUK70_23135); pyrimidine operon attenuation protein / uracil phosphoribosyltransferase: pyrR (MUK70_29605).
  UMP => Uridine. UMP + H2O <=> Uridine + Orthophosphate (R00963, EC 3.1.3.5). Catalysed by 5'-nucleotidase: MUK70_06965; 5'/3'-nucleotidase: surE (MUK70_08600), surE (MUK70_08930).
  Uridine => UMP. ATP + Uridine <=> ADP + UMP (R00964, EC 2.7.1.48). Catalysed by uridine kinase: MUK70_19435.
  Uridine => UMP. UTP + Uridine <=> UDP + UMP (R00967). Catalysed by uridine kinase: MUK70_19435.
  Uridine => UMP. GTP + Uridine <=> GDP + UMP (R00968, EC 2.7.1.48). Catalysed by uridine kinase: MUK70_19435.
  Uridine => UMP. ITP + Uridine <=> IDP + UMP (R00970). Catalysed by uridine kinase: MUK70_19435.
  Uridine => Uracil. Uridine + H2O <=> Uracil + D-Ribose (R01080, EC 3.2.2.3, 3.2.2.8). Catalysed by pyrimidine-specific ribonucleoside hydrolase: MUK70_03180.
  Uridine => UMP. dGTP + Uridine <=> dGDP + UMP (R01880). Catalysed by uridine kinase: MUK70_19435.
  Uridine => UMP. dTTP + Uridine <=> dTDP + UMP (R02097). Catalysed by uridine kinase: MUK70_19435.
  Uridine => UMP. dCTP + Uridine <=> dCDP + UMP (R02327). Catalysed by uridine kinase: MUK70_19435.
  Uridine => UMP. dUTP + Uridine <=> dUDP + UMP (R02332). Catalysed by uridine kinase: MUK70_19435.
  dUMP => Deoxyuridine. dUMP + H2O <=> Deoxyuridine + Orthophosphate (R02102, EC 3.1.3.5). Catalysed by 5'-nucleotidase: MUK70_06965; 5'/3'-nucleotidase: surE.
  Deoxyuridine => dUMP. ATP + Deoxyuridine <=> ADP + dUMP (R02099, EC 2.7.1.21). Catalysed by thymidine kinase: MUK70_20155.
  dTMP => Thymidine. dTMP + H2O <=> Thymidine + Orthophosphate (R01569, EC 3.1.3.5). Catalysed by 5'-nucleotidase: MUK70_06965; 5'/3'-nucleotidase: surE.
  Thymidine => dTMP. ATP + Thymidine <=> ADP + dTMP (R01567, EC 2.7.1.21). Catalysed by thymidine kinase: MUK70_20155.
  dTTP => dTMP. dTTP + H2O <=> dTMP + Diphosphate (R11323, EC 3.6.1.-). Catalysed by nucleoside triphosphate pyrophosphatase: MUK70_12280.
  UTP => UMP. UTP + H2O <=> UMP + Diphosphate (R00662, EC 3.6.1.-). Catalysed by nucleoside triphosphate pyrophosphatase: MUK70_12280.
  CTP => CMP. CTP + H2O <=> CMP + Diphosphate (R00515, EC 3.6.1.-). Catalysed by nucleoside triphosphate pyrophosphatase: MUK70_12280.
  Cytidine => CMP. ATP + Cytidine <=> ADP + CMP (R00513, EC 2.7.1.48). Catalysed by uridine kinase: MUK70_19435.
  CMP => Cytidine. CMP + H2O <=> Cytidine + Orthophosphate (R00511, EC 3.1.3.5). Catalysed by 5'-nucleotidase: MUK70_06965; 5'/3'-nucleotidase: surE.
  Cytidine => CMP. UTP + Cytidine <=> UDP + CMP (R00516). Catalysed by uridine kinase: MUK70_19435.
  CMP <=> CDP. ATP + CMP <=> ADP + CDP (R00512, EC 2.7.4.25). Catalysed by CMP/dCMP kinase: cmk (MUK70_30495).
  dCMP => dUMP. dCMP + H2O <=> dUMP + Ammonia (R01663, EC 3.5.4.12). Catalysed by dCMP deaminase: MUK70_07320.
  dCMP => Deoxycytidine. dCMP + H2O <=> Deoxycytidine + Orthophosphate (R01664, EC 3.1.3.5). Catalysed by 5'-nucleotidase: MUK70_06965; 5'/3'-nucleotidase: surE.
  Deoxycytidine => dCMP. ATP + Deoxycytidine <=> ADP + dCMP (R01666, EC 2.7.1.74). Catalysed by deoxyadenosine/deoxycytidine kinase: MUK70_08585.
  dCMP <=> dCDP. ATP + dCMP <=> ADP + dCDP (R01665, EC 2.7.4.25). Catalysed by CMP/dCMP kinase: cmk.
  2'-Deoxy-5-hydroxymethylcytidine-5'-diphosphate => 2'-Deoxy-5-hydroxymethylcytidine-5'-triphosphate. 2'-Deoxy-5-hydroxymethylcytidine-5'-diphosphate + ATP <=> 2'-Deoxy-5-hydroxymethylcytidine-5'-triphosphate + ADP (R00139, EC 2.7.4.6). Catalysed by nucleoside-diphosphate kinase: MUK70_20235.
  Cytidine => CMP. GTP + Cytidine <=> GDP + CMP (R00517, EC 2.7.1.48). Catalysed by uridine kinase: MUK70_19435.
  Cytidine => CMP. dATP + Cytidine <=> dADP + CMP (R01548). Catalysed by uridine kinase: MUK70_19435.
  Cytidine => CMP. dGTP + Cytidine <=> dGDP + CMP (R02091). Catalysed by uridine kinase: MUK70_19435.
  Cytidine => Cytosine. Cytidine + H2O <=> Cytosine + D-Ribose (R02137, EC 3.2.2.8). Catalysed by pyrimidine-specific ribonucleoside hydrolase: MUK70_03180.
  Cytidine => CMP. dCTP + Cytidine <=> dCDP + CMP (R02371). Catalysed by uridine kinase: MUK70_19435.
  Cytidine => CMP. dUTP + Cytidine <=> dUDP + CMP (R02372). Catalysed by uridine kinase: MUK70_19435.
  3'-UMP => Uridine. 3'-UMP + H2O <=> Uridine + Orthophosphate (R01877, EC 3.1.3.6). Catalysed by 5'/3'-nucleotidase: surE.
  3'-CMP => Cytidine. 3'-CMP + H2O <=> Cytidine + Orthophosphate (R02370, EC 3.1.3.6). Catalysed by 5'/3'-nucleotidase: surE.

## Modules complete in this genome
  Pyrimidine ribonucleotide biosynthesis, UMP => UDP/UTP,CDP/CTP (M00052)
  Deoxyribonucleotide biosynthesis, ADP/GDP/CDP/UDP => dATP/dGTP/dCTP/dUTP (M00053)
